Gluconeogenesis in Dethiosulfatibacter aminovorans DSM 17477

Class: Carbohydrate biosynthesis. Proteins placed by automatic annotation (unreviewed entries).

Member: fructose-bisphosphatase (EC 3.1.3.11). Genes: fbp (SAMN02745751_01230, A0A1M6EKJ9)
  beta-D-fructose 1,6-bisphosphate + H2O = beta-D-fructose 6-phosphate + phosphate [RHEA:11064]
Member: glucose-6-phosphate isomerase (EC 5.3.1.9). Genes: pgi (SAMN02745751_02324, A0A1M6IH53)
  alpha-D-glucose 6-phosphate = beta-D-fructose 6-phosphate [RHEA:11816]
Member: triose-phosphate isomerase (EC 5.3.1.1). Genes: tpiA (SAMN02745751_01446, A0A1M6FD34)
  D-glyceraldehyde 3-phosphate = dihydroxyacetone phosphate [RHEA:18585]
Member: phosphoenolpyruvate carboxykinase (ATP) (EC 4.1.1.49). Genes: SAMN02745751_03065 (A0A1M6L472)
  oxaloacetate + ATP = phosphoenolpyruvate + ADP + CO2 [RHEA:18617]
Member: L-serine ammonia-lyase (EC 4.3.1.17). Genes: SAMN02745751_02276 (A0A1M6IBS3)
  L-serine = pyruvate + NH4(+) [RHEA:19169]
